Carbapenem biosynthesis - Pseudohongiella spirulinae
KEGG pathway pspi00332
Organism: Pseudohongiella spirulinae (Prokaryotes > Bacteria > other Gammaproteobacteria > Pseudohongiella)
The steps and any description are KEGG's general ones. This genome's genes are matched to them by orthology.
Class: Metabolism > Biosynthesis of other secondary metabolites

Reactions:
- L-Glutamate => L-Glutamyl 5-phosphate. ATP + L-Glutamate <=> ADP + L-Glutamyl 5-phosphate (R00239, EC 2.7.2.11). Catalysed by glutamate 5-kinase: PS2015_2084.
- L-Glutamyl 5-phosphate => L-Glutamate 5-semialdehyde. L-Glutamate 5-semialdehyde + Orthophosphate + NADP+ <=> L-Glutamyl 5-phosphate + NADPH + H+ (R03313, EC 1.2.1.41). Catalysed by glutamate-5-semialdehyde dehydrogenase: PS2015_2178.
